Organism: Shewanella woodyi ATCC 51908. Proteins placed by automatic annotation (unreviewed entries).

Member: aconitate hydratase (EC 4.2.1.3); 2-methylisocitrate dehydratase (EC 4.2.1.99). Genes: Swoo_0285 (B1KN89)
  citrate = D-threo-isocitrate [RHEA:10336]
  (2S,3R)-3-hydroxybutane-1,2,3-tricarboxylate = 2-methyl-cis-aconitate + H2O [RHEA:17941]
Member: methylisocitrate lyase (EC 4.1.3.30). Genes: prpB (Swoo_2499, B1KGQ7)
  (2S,3R)-3-hydroxybutane-1,2,3-tricarboxylate = pyruvate + succinate [RHEA:16809]

Pathway: propanoate degradation (organic acid metabolism) in Shewanella woodyi ATCC 51908.
